AGORA2 Eggerthella sinensis DSM 16107: Valine, leucine, and isoleucine metabolism
Organism: Eggerthella sinensis DSM 16107
21 reactions and 15 genes.

reaction | equation | compartment | EC | gene rule | PMID
23DHMPO: (R)-2,3-Dihydroxy-3-methylpentanoate:NADP+ oxidoreductase | (R)-2,3-Dihydroxy-3-methylpentanoate + NADP+ <=> (R)-3-Hydroxy-3-methyl-2-oxopentanoate + H+ + NADPH | cytosol | 1.1.1.86 | ilvC | -
2AHBUTI: (S)-2-Aceto-2-hydroxybutanoate isomerase | (S)-2-Aceto-2-hydroxybutanoate <=> (R)-3-Hydroxy-3-methyl-2-oxopentanoate | cytosol | 1.1.1.86, 5.4.99.3 | ilvC | -
ACOADH2: acyl-CoA dehydrogenase (Isobutiryl-CoA) | 2 isobutyryl-CoA(4-) + O2 => 2 2-Methylprop-2-enoyl-CoA + 2 H2O | cytosol | 1.3.8.1 | C1876_RS09325 or C1876_RS00230 or C1876_RS09385 or C1876_RS09060 or C1876_RS09225 or C1876_RS09360 | -
DHAD1: dihydroxy-acid dehydratase (2,3-dihydroxy-3-methylbutanoate) | (R)-2,3-Dihydroxy-3-methylbutanoate => 3-methyl-2-oxobutanoate + H2O | cytosol | 4.2.1.9 | ilvD | -
3MOBS: 3-methyl-2-oxobutanoate synthase | 3-Carboxy-3-hydroxy-4-methylpentanoate + CoA + H+ <=> 3-methyl-2-oxobutanoate + Acetyl-CoA + H2O | cytosol | 2.3.3.13, 4.1.3.12 | C1876_RS09395 | -
VALTA: Valine Transaminase | 2-Oxoglutarate + L-valine <=> 3-methyl-2-oxobutanoate + L-glutamate | cytosol | 2.6.1.42, 2.6.1.6 | C1876_RS00705 | -
ILETA: Isoleucine Transaminase | 2-Oxoglutarate + L-isoleucine <=> 3-methyl-2-oxopentanoate + L-glutamate | cytosol | 2.6.1.42 | C1876_RS00705 | -
OIVD3: 2-oxoisovalerate dehydrogenase (acylating; 3-methyl-2-oxopentanoate) | 3-methyl-2-oxopentanoate + CoA + NAD+ => 2-methylbutanoyl-CoA(4-) + CO2 + NADH | cytosol | 1.2.1.25 | - | -
ACOAD20: (S)-2-methylbutanoyl-CoA:oxygen 2,3-oxidoreductase | 2 2-methylbutanoyl-CoA(4-) + O2 => 2 2-methylcrotonoyl-CoA(4-) + 2 H2O | cytosol | 1.3.8.1 | C1876_RS09360 or C1876_RS09225 or C1876_RS09385 or C1876_RS09060 or C1876_RS00230 or C1876_RS09325 | -
LEUTA: Leucine Transaminase | 2-Oxoglutarate + L-leucine <=> 4-methyl-2-oxopentanoate + L-glutamate | cytosol | 2.6.1.42, 2.6.1.6, 2.6.1.67 | C1876_RS00705 | -
OIVD1r: 2-oxoisovalerate dehydrogenase (acylating; 4-methyl-2-oxopentaoate) | 4-methyl-2-oxopentanoate + CoA + NAD+ <=> CO2 + Isovaleryl-CoA + NADH | cytosol | 1.2.1.25 | - | -
DHAD2: Dihydroxy-acid dehydratase (2,3-dihydroxy-3-methylpentanoate) | (R)-2,3-Dihydroxy-3-methylpentanoate => 3-methyl-2-oxopentanoate + H2O | cytosol | 4.2.1.9 | ilvD | -
IPMDr: 3-isopropylmalate dehydrogenase (EC 1.1.1.85) | 3-Carboxy-2-hydroxy-4-methylpentanoate + NAD+ <=> 3-Carboxy-4-methyl-2-oxopentanoate + H+ + NADH | cytosol | 1.1.1.85 | leuB | -
IPPMIa: 3-isopropylmalate dehydratase | 3-Carboxy-2-hydroxy-4-methylpentanoate <=> 2-Isopropylmaleate + H2O | cytosol | 4.2.1.33 | C1876_RS11125 or leuC or (leuC and C1876_RS11125) | -
IPPMIb: 2-isopropylmalate hydratase | 2-Isopropylmaleate + H2O <=> 3-Carboxy-3-hydroxy-4-methylpentanoate | cytosol | 4.2.1.33 | C1876_RS11125 or leuC or (leuC and C1876_RS11125) | -
KARA1: ketol-acid reductoisomerase (2,3-dihydroxy-3-methylbutanoate) | (R)-2,3-Dihydroxy-3-methylbutanoate + NADP+ <=> (S)-2-Acetolactate + H+ + NADPH | cytosol | 1.1.1.86 | ilvC | -
ACLS_b: 2-Acetolactate pyruvate-lyase (carboxylating) | (S)-2-Acetolactate + Thiamine diphosphate <=> Hydroxy ethyl Thiamin diphosphate + Pyruvate | cytosol | 2.2.1.6 | ilvN and ilvB | -
ACHBPL: (S)-2-Aceto-2-hydroxybutanoate pyruvate-lyase (carboxylating) | 2-Oxobutanoate + Hydroxy ethyl Thiamin diphosphate <=> (S)-2-Aceto-2-hydroxybutanoate + Thiamine diphosphate | cytosol | 2.2.1.6 | ilvN and ilvB | -
ACLS_a: pyruvatethiamin diphosphate acetaldehydetransferase | H+ + Pyruvate + Thiamine diphosphate => CO2 + Hydroxy ethyl Thiamin diphosphate | cytosol | 2.2.1.6 | ilvN and ilvB | -
ALACI: (S)-2-Acetolactate isomerase | (S)-2-Acetolactate <=> 2-Oxo-3-hydroxyisovalerate | cytosol | 5.4.99.3, 1.1.1.86 | ilvC | -
KARA3: ketol-acid reductoisomerase (2,3-dihydroxy-3-methylbutanoate) | (R)-2,3-Dihydroxy-3-methylbutanoate + NADP+ <=> 2-Oxo-3-hydroxyisovalerate + H+ + NADPH | cytosol | 1.1.1.86 | ilvC | -

Genes: ilvC, C1876_RS09395, ilvN, ilvB, C1876_RS09360, C1876_RS09225, C1876_RS09385, C1876_RS09060, C1876_RS00230, C1876_RS09325, ilvD, C1876_RS00705, leuB, C1876_RS11125, leuC